Lipoprotein biosynthesis (N-acyl transfer) in Alteromonas pelagimontana

Class: Protein modification. Proteins placed by automatic annotation (unreviewed entries).

Member: apolipoprotein N-acyltransferase (EC 2.3.1.269). Genes: lnt (CA267_002340, A0A6M4MI53)
  N-terminal S-1,2-diacyl-sn-glyceryl-L-cysteinyl-[lipoprotein] + a glycerophospholipid = N-acyl-S-1,2-diacyl-sn-glyceryl-L-cysteinyl-[lipoprotein] + a 2-acyl-sn-glycero-3-phospholipid + H(+) [RHEA:48228]
